A KEGG organism pathway
Organism: Psychroflexus sp. ALD_RP9 (Prokaryotes > Bacteria > Bacteroidota > Psychroflexus)
Genes are placed on KEGG's reference pathway by orthology. The organism may not use every step.
Only part of this genome's gene assignments is listed here.

Genes
IMZ30_03520: NADP-dependent isocitrate dehydrogenase [K00031; EC 1.1.1.42]
IMZ30_10480: NADP-dependent isocitrate dehydrogenase [K00031; EC 1.1.1.42]
IMZ30_03720: mevalonate kinase [K00869; EC 2.7.1.36]
IMZ30_08520: hydroxymethylglutaryl-CoA lyase [K01640; EC 4.1.3.4]
IMZ30_10015: long-chain fatty acid--CoA ligase [K01897; EC 6.2.1.3]
IMZ30_03905: superoxide dismutase [K04564; EC 1.15.1.1]

Name of this pathway: Peroxisome - Psychroflexus sp. ALD_RP9
KEGG pathway psyd04146
Class: Cellular Processes > Transport and catabolism
